Glycine biosynthesis in Aliiruegeria haliotis

Class: Amino-acid biosynthesis. Proteins placed by automatic annotation (unreviewed entries).

Sub-pathway: glycine from L-serine
Step 1 of 1: glycine hydroxymethyltransferase (EC 2.1.2.1). Genes: glyA (CLV78_11067, A0A2T0RJ15)
  (6R)-5,10-methylene-5,6,7,8-tetrahydrofolate + glycine + H2O = (6S)-5,6,7,8-tetrahydrofolate + L-serine [RHEA:15481]
